UDP-N-acetyl-alpha-D-glucosamine biosynthesis in Magnetofaba australis IT-1

Class: Nucleotide-sugar biosynthesis. Proteins placed by automatic annotation (unreviewed entries).

Sub-pathway: UDP-N-acetyl-alpha-D-glucosamine from N-acetyl-alpha-D-glucosamine 1-phosphate
Step 1 of 1: UDP-N-acetylglucosamine diphosphorylase (EC 2.7.7.23); glucosamine-1-phosphate N-acetyltransferase (EC 2.3.1.157). Genes: glmU (MAIT1_00441, A0A1Y2JZS4)
  N-acetyl-alpha-D-glucosamine 1-phosphate + UTP + H(+) = UDP-N-acetyl-alpha-D-glucosamine + diphosphate [RHEA:13509]
  alpha-D-glucosamine 1-phosphate + acetyl-CoA = N-acetyl-alpha-D-glucosamine 1-phosphate + CoA + H(+) [RHEA:13725]
